Nutrient uptake > metal homeostasis > iron > chelation-based strategy uptake > phytosiderophore biosynthesis > nicotianamine synthase
Hordeum vulgare, MapMan bin assignment (PLAZA 5.0)

Identifier: 25.4.2.2.1.1
Parent bin: Nutrient uptake > metal homeostasis > iron > chelation-based strategy uptake > phytosiderophore biosynthesis

Genes assigned to this bin (14):
Horvu_MOREX_4H01G544200, Horvu_MOREX_6H01G572300, Horvu_MOREX_6H01G572400, Horvu_MOREX_4H01G291800, Horvu_MOREX_2H01G031900, Horvu_MOREX_4H01G291200, Horvu_MOREX_4H01G291400, Horvu_MOREX_4H01G292000, Horvu_MOREX_2H01G101600, Horvu_MOREX_4H01G291300, Horvu_MOREX_6H01G213600, Horvu_MOREX_6H01G584100, Horvu_MOREX_4H01G292200, Horvu_MOREX_4H01G523700
